Organism: Oryza sativa Kitaake
Source: MapMan bin assignment (PLAZA 5.0)

Genes assigned to this bin (3):
- OsKitaake02g012100
- OsKitaake03g026700
- OsKitaake06g290400

MapMan bin: Redox homeostasis > enzymatic reactive oxygen scavenging > catalase
Identifier: 10.2.2
Parent bin: Redox homeostasis > enzymatic reactive oxygen scavenging
